Tyrosine metabolism in Chryseolinea serpens DSM 24574
Subsystem of EMBL GEMs Chryseolinea serpens DSM 24574, a genome-scale metabolic model of Chryseolinea serpens DSM 24574. It holds 6 reactions and 4 genes.
The model file names no subsystems; reactions are grouped by the subsystem or pathway that their identifiers have in BiGG, VMH, KEGG or MetaCyc, so a group may be only a fragment of its pathway.

- 3-(4-Hydroxyphenyl)pyruvate + O2 → CO2 + Homogentisate in the cytosol. 4 Hydroxyphenylpyruvateoxygen oxidoreductase (EC 1.13.11.27), encoded by WP_073140162.1.
- O2 + Homogentisate → H+ + 4 Maleylacetoacetate in the cytosol. Homogentisateoxygen 1 2 oxidoreductase  decyclizing (EC 1.13.11.5), no gene assigned.
- 4 Maleylacetoacetate → 4 Fumarylacetoacetate in the cytosol. Maleylacetoacetate isomerase (EC 5.2.1.2), no gene assigned.
- H2O + 4 Fumarylacetoacetate → Acetoacetate + Fumarate + H+ in the cytosol. Fumarylacetoacetase (EC 3.7.1.2), encoded by WP_073138467.1.
- 2-Hydroxyhepta-2-4-dienedioate ⇌ 2-Oxohept-3-ene-1,7-dioate in the cytosol. 2-hydroxyhepta-2,4-diene-1,7-dioate isomerase, encoded by WP_073138383.1.
- H2O + 2-Oxohept-3-ene-1,7-dioate → 2,4-Dihydroxyhept-2-enedioate in the cytosol. 2-oxo-hept-3-ene-1,7-dioate hydratase (EC 4.2.1.-), encoded by WP_073134376.1.

Genes: WP_073140162.1, WP_073138467.1, WP_073138383.1, WP_073134376.1